# Cysteine and methionine metabolism - Hoylesella buccalis
KEGG pathway pbuc00270
Organism: Hoylesella buccalis (Prokaryotes > Bacteria > Bacteroidota > Hoylesella)
Projected from a reference pathway through KEGG orthologs, so not all of it need apply to this organism.
Class: Metabolism > Amino acid metabolism

## Cysteine biosynthesis, serine => cysteine (module M00021, complete in this genome)
1. L-Serine <=> O-Acetyl-L-serine. L-Serine + Acetyl-CoA <=> O-Acetyl-L-serine + CoA (R00586, EC 2.3.1.30). Catalysed by serine O-acetyltransferase: LK429_13015.
2. O-Acetyl-L-serine + Hydrogen sulfide => L-Cysteine. O-Acetyl-L-serine + Hydrogen sulfide <=> L-Cysteine + Acetate (R00897, EC 2.5.1.47). Catalysed by cysteine synthase: cysK (LK429_06355).

## Methionine biosynthesis, aspartate => homoserine => methionine (module M00017, partly present)
1. L-Aspartate => 4-Phospho-L-aspartate. ATP + L-Aspartate <=> ADP + 4-Phospho-L-aspartate (R00480, EC 2.7.2.4). Catalysed by aspartate kinase: LK429_11310; bifunctional aspartokinase / homoserine dehydrogenase 1: thrA (LK429_12280).
2. 4-Phospho-L-aspartate => L-Aspartate 4-semialdehyde. L-Aspartate 4-semialdehyde + Orthophosphate + NADP+ <=> 4-Phospho-L-aspartate + NADPH + H+ (R02291, EC 1.2.1.11). Catalysed by aspartate-semialdehyde dehydrogenase: LK429_06170.
3. L-Aspartate 4-semialdehyde <=> L-Homoserine. L-Homoserine + NAD+ <=> L-Aspartate 4-semialdehyde + NADH + H+ (R01773, EC 1.1.1.3). Catalysed by bifunctional aspartokinase / homoserine dehydrogenase 1: thrA. Alternatively: L-Homoserine + NADP+ <=> L-Aspartate 4-semialdehyde + NADPH + H+ (R01775, EC 1.1.1.3). Catalysed by bifunctional aspartokinase / homoserine dehydrogenase 1: thrA.
4. L-Homoserine <=> O-Succinyl-L-homoserine. Succinyl-CoA + L-Homoserine <=> CoA + O-Succinyl-L-homoserine (R01777, EC 2.3.1.46). Catalysed by homoserine O-succinyltransferase/O-acetyltransferase: metA (LK429_08110).
5. O-Succinyl-L-homoserine => L-Cystathionine. Reaction R03260. No gene is listed for this step.
6. From the product of step 3: L-Homoserine => O-Phospho-L-homoserine. Reaction R01771. No gene is listed for this step.
7. O-Phospho-L-homoserine => L-Cystathionine. Reaction R13363. No gene is listed for this step.
8. L-Cystathionine => L-Homocysteine. L-Cystathionine + H2O <=> L-Homocysteine + Ammonia + Pyruvate (R01286, EC 4.4.1.13). Catalysed by cysteine-S-conjugate beta-lyase: LK429_02845.
9. L-Homocysteine => L-Methionine. Reaction R00946 or R04405. No gene is listed for this step.

## Cysteine biosynthesis, methionine => cysteine (module M00609, partly present)
1. L-Methionine => S-Adenosyl-L-methionine. Orthophosphate + Diphosphate + S-Adenosyl-L-methionine <=> ATP + L-Methionine + H2O (R00177, EC 2.5.1.6). Catalysed by S-adenosylmethionine synthetase: metK (LK429_03970).
2. S-Adenosyl-L-methionine => S-Adenosyl-L-homocysteine. Reaction R10404. No gene is listed for this step.
3. S-Adenosyl-L-homocysteine => S-Ribosyl-L-homocysteine. S-Adenosyl-L-homocysteine + H2O <=> S-Ribosyl-L-homocysteine + Adenine (R00194, EC 3.2.2.9). Catalysed by adenosylhomocysteine nucleosidase: LK429_13070.
4. S-Ribosyl-L-homocysteine => L-Homocysteine. S-Ribosyl-L-homocysteine <=> (S)-4,5-Dihydroxypentane-2,3-dione + L-Homocysteine (R01291, EC 4.4.1.21). Catalysed by S-ribosylhomocysteine lyase: LK429_13075.
5. L-Homocysteine => L-Cystathionine. Reaction R10305. No gene is listed for this step.
6. L-Cystathionine <=> L-Cysteine. Reaction R01001. No gene is listed for this step.

## Further reactions
  5'-Methylthioadenosine => 5-Methylthio-D-ribose. 5'-Methylthioadenosine + H2O <=> Adenine + 5-Methylthio-D-ribose (R01401, EC 3.2.2.9). Catalysed by adenosylhomocysteine nucleosidase: LK429_13070.
  5'-Methylthioadenosine => S-Methyl-5-thio-D-ribose 1-phosphate. 5'-Methylthioadenosine + Orthophosphate <=> Adenine + S-Methyl-5-thio-D-ribose 1-phosphate (R01402, EC 2.4.2.28). Catalysed by purine-nucleoside/S-methyl-5'-thioadenosine phosphorylase / adenosine deaminase: pgeF (LK429_07580).
  Methanethiol => L-Methionine. O-Acetyl-L-homoserine + Methanethiol <=> L-Methionine + Acetate (R00651, EC 2.5.1.49). Catalysed by O-acetylhomoserine (thiol)-lyase: LK429_07945.
  L-Homoserine => O-Acetyl-L-homoserine. Acetyl-CoA + L-Homoserine <=> CoA + O-Acetyl-L-homoserine (R01776, EC 2.3.1.31). Catalysed by homoserine O-succinyltransferase/O-acetyltransferase: metA.
  O-Acetyl-L-homoserine => L-Homocysteine. O-Acetyl-L-homoserine + Hydrogen sulfide <=> L-Homocysteine + Acetate (R01287, EC 2.5.1.49). Catalysed by O-acetylhomoserine (thiol)-lyase: LK429_07945.
  O-Acetyl-L-homoserine => L-Homocysteine. O-Acetyl-L-homoserine + Thiosulfate + Thioredoxin + H+ <=> L-Homocysteine + Sulfite + Thioredoxin disulfide + Acetate (R02026). Catalysed by O-acetylhomoserine (thiol)-lyase: LK429_07945.
  2-Oxobutanoate <=> (S)-2-Aminobutanoate. (S)-2-Aminobutanoate + 2-Oxoglutarate <=> 2-Oxobutanoate + L-Glutamate (R10991, EC 2.6.1.42). Catalysed by branched-chain amino acid aminotransferase: LK429_00860.
  L-Cysteine <=> Pyruvate. L-Cysteine + H2O <=> Hydrogen sulfide + Pyruvate + Ammonia (R00782, EC 4.4.1.13). Catalysed by cysteine-S-conjugate beta-lyase: LK429_02845.
  3-Sulfino-L-alanine => 3-Sulfinylpyruvate. 3-Sulfino-L-alanine + 2-Oxoglutarate <=> 3-Sulfinylpyruvate + L-Glutamate (R02619, EC 2.6.1.1). Catalysed by aspartate aminotransferase: LK429_07460, LK429_11450.
  L-Cysteine <=> Mercaptopyruvate. L-Cysteine + 2-Oxoglutarate <=> Mercaptopyruvate + Glutamate (R00896, EC 2.6.1.1). Catalysed by aspartate aminotransferase: LK429_07460, LK429_11450.
  L-Cysteate <=> 3-Sulfopyruvate. L-Cysteate + 2-Oxoglutarate <=> 3-Sulfopyruvate + L-Glutamate (R02433, EC 2.6.1.1). Catalysed by aspartate aminotransferase: LK429_07460, LK429_11450.
  L-Cystine => Thiocysteine. L-Cystine + H2O <=> Pyruvate + Ammonia + Thiocysteine (R02408, EC 4.4.1.13). Catalysed by cysteine-S-conjugate beta-lyase: LK429_02845.
  L-Serine => Dehydroalanine. L-Serine <=> Dehydroalanine + H2O (R00590, EC 4.3.1.17). Catalysed by L-serine dehydratase: LK429_12005.
  O-Phospho-L-serine <=> 3-Phosphonooxypyruvate. O-Phospho-L-serine + 2-Oxoglutarate <=> 3-Phosphonooxypyruvate + L-Glutamate (R04173, EC 2.6.1.52). Catalysed by phosphoserine aminotransferase: serC (LK429_12710).
  3-Phosphonooxypyruvate <=> 3-Phospho-D-glycerate. 3-Phospho-D-glycerate + NAD+ <=> 3-Phosphonooxypyruvate + NADH + H+ (R01513, EC 1.1.1.95). Catalysed by D-3-phosphoglycerate dehydrogenase / 2-oxoglutarate reductase: LK429_12705.
  O-Phospho-L-serine => L-Cysteine. O-Phospho-L-serine + Hydrogen sulfide <=> L-Cysteine + Orthophosphate (R07274, EC 2.5.1.47). Catalysed by cysteine synthase: cysK.
  (2R)-3-Sulfolactate <=> 3-Sulfopyruvate. (2R)-3-Sulfolactate + NAD+ <=> 3-Sulfopyruvate + NADH + H+ (R07136, EC 1.1.1.37). Catalysed by malate dehydrogenase: LK429_02835.

## Modules complete in this genome
  Cysteine biosynthesis, serine => cysteine (M00021)
